Amino acid metabolism > biosynthesis > aspartate family > asparagine
Eragrostis curvula, MapMan bin assignment (PLAZA 5.0)

Identifier: 4.1.2.1
Parent bin: Amino acid metabolism > biosynthesis > aspartate family
Child terms with annotated genes: Amino acid metabolism > biosynthesis > aspartate family > asparagine > glutamine-dependent asparagine synthetase (5); Amino acid metabolism > biosynthesis > aspartate family > asparagine > L-asparaginase (2); Amino acid metabolism > biosynthesis > aspartate family > asparagine > asparagine aminotransaminase (1); Amino acid metabolism > biosynthesis > aspartate family > asparagine > omega-amidase (2)

Amino acid metabolism > biosynthesis > aspartate family > asparagine > glutamine-dependent asparagine synthetase (5):
EJB05_30055, EJB05_30160, EJB05_45320, EJB05_45330, EJB05_53212

Amino acid metabolism > biosynthesis > aspartate family > asparagine > L-asparaginase (2):
EJB05_05762 EJB05_39925

Amino acid metabolism > biosynthesis > aspartate family > asparagine > asparagine aminotransaminase (1):
EJB05_48399

Amino acid metabolism > biosynthesis > aspartate family > asparagine > omega-amidase (2):
EJB05_07861, EJB05_45791
